Organism: Zea mays Ki3
Source: MaizeGDB_E2P2_Ki3 E2P2 pathway table (computationally predicted pathway/genome database)

Reaction steps:
1. S-adenosyl-L-methionine + (indol-3-yl)acetate => methyl (indol-3-yl)acetate + S-adenosyl-L-homocysteine (EC 2.1.1.278)
   no enzyme is linked to this step in the database
   follows step 2
2. methyl (indol-3-yl)acetate + H2O => H+ + (indol-3-yl)acetate + methanol (EC 3.1.1.1)
   enzyme: carboxylesterase, encoded by Zm00029ab011150, Zm00029ab039250, Zm00029ab039260, Zm00029ab041270, Zm00029ab068590, Zm00029ab093650, Zm00029ab096800, Zm00029ab101890, Zm00029ab103930, Zm00029ab103970, Zm00029ab103980, Zm00029ab115570, Zm00029ab115580, Zm00029ab120650, Zm00029ab120660, Zm00029ab122710, Zm00029ab123010, Zm00029ab123130, Zm00029ab127410, Zm00029ab136150, Zm00029ab149540, Zm00029ab152420, Zm00029ab169950, Zm00029ab169960, Zm00029ab186350, Zm00029ab186520, Zm00029ab189210, Zm00029ab202350, Zm00029ab202360, Zm00029ab209160, Zm00029ab211440, Zm00029ab220590, Zm00029ab233360, Zm00029ab237160, Zm00029ab246990, Zm00029ab247770, Zm00029ab254330, Zm00029ab284560, Zm00029ab284580, Zm00029ab284630, Zm00029ab289090, Zm00029ab291640, Zm00029ab298720, Zm00029ab301880, Zm00029ab302020, Zm00029ab302030, Zm00029ab306210, Zm00029ab308490, Zm00029ab314710, Zm00029ab314720, Zm00029ab314750, Zm00029ab314770, Zm00029ab314790, Zm00029ab323050, Zm00029ab324220, Zm00029ab330210, Zm00029ab330410, Zm00029ab330440, Zm00029ab330450, Zm00029ab330480, Zm00029ab330500, Zm00029ab330510, Zm00029ab342490, Zm00029ab344360, Zm00029ab344370, Zm00029ab344390, Zm00029ab344410, Zm00029ab344420, Zm00029ab344820, Zm00029ab351220, Zm00029ab351230, Zm00029ab353480, Zm00029ab353490, Zm00029ab353520, Zm00029ab353530, Zm00029ab353540, Zm00029ab353550, Zm00029ab357560, Zm00029ab364640, Zm00029ab364910, Zm00029ab365870, Zm00029ab365880, Zm00029ab366960, Zm00029ab381150, Zm00029ab388950, Zm00029ab392660, Zm00029ab392690, Zm00029ab399930, Zm00029ab415190, Zm00029ab442810

Genes (90): Zm00029ab011150, Zm00029ab039250, Zm00029ab039260, Zm00029ab041270, Zm00029ab068590, Zm00029ab093650, Zm00029ab096800, Zm00029ab101890, Zm00029ab103930, Zm00029ab103970, Zm00029ab103980, Zm00029ab115570, Zm00029ab115580, Zm00029ab120650, Zm00029ab120660, Zm00029ab122710, Zm00029ab123010, Zm00029ab123130, Zm00029ab127410, Zm00029ab136150, Zm00029ab149540, Zm00029ab152420, Zm00029ab169950, Zm00029ab169960, Zm00029ab186350, Zm00029ab186520, Zm00029ab189210, Zm00029ab202350, Zm00029ab202360, Zm00029ab209160, Zm00029ab211440, Zm00029ab220590, Zm00029ab233360, Zm00029ab237160, Zm00029ab246990, Zm00029ab247770, Zm00029ab254330, Zm00029ab284560, Zm00029ab284580, Zm00029ab284630, Zm00029ab289090, Zm00029ab291640, Zm00029ab298720, Zm00029ab301880, Zm00029ab302020, Zm00029ab302030, Zm00029ab306210, Zm00029ab308490, Zm00029ab314710, Zm00029ab314720, Zm00029ab314750, Zm00029ab314770, Zm00029ab314790, Zm00029ab323050, Zm00029ab324220, Zm00029ab330210, Zm00029ab330410, Zm00029ab330440, Zm00029ab330450, Zm00029ab330480, Zm00029ab330500, Zm00029ab330510, Zm00029ab342490, Zm00029ab344360, Zm00029ab344370, Zm00029ab344390, Zm00029ab344410, Zm00029ab344420, Zm00029ab344820, Zm00029ab351220, Zm00029ab351230, Zm00029ab353480, Zm00029ab353490, Zm00029ab353520, Zm00029ab353530, Zm00029ab353540, Zm00029ab353550, Zm00029ab357560, Zm00029ab364640, Zm00029ab364910, Zm00029ab365870, Zm00029ab365880, Zm00029ab366960, Zm00029ab381150, Zm00029ab388950, Zm00029ab392660, Zm00029ab392690, Zm00029ab399930, Zm00029ab415190, Zm00029ab442810

This is the pathway methyl indole-3-acetate interconversion

Identifier: PWY-6303
Synonyms: MeIAA interconversion; Methyl IAA biosynthesis
Pathway class: Auxin Biosynthesis; Metabolite Interconversion
Linked pathways: (indol-3-yl)acetate -> indole-3-acetate biosynthesis II
Evidence in the reference record: experimental
References: PMID 16169896, 18467465

Summary (from the reference record of this pathway):
Indole-3-acetic acid (IAA) is an abundant form of the potent phytohormone auxin. It affects many aspects of plant growth and development and also participates in responses to biotic and abiotic stimuli [PMID 15749753, 18541211]. IAA can be conjugated to a number of small molecules, including sugars and amino acids and it can be modified with additional functional groups, including a methyl group. All of these additions, including methylation, can affect the biological activity and biochemical properties of this important hormone [PMID 15749753]. The biological relevance of methyl IAA (MeIAA) is still under investigation. The addition of a methyl group to IAA converts it from an acid to a nonpolar compound and should enable it to cross membranes more easily. [PMID 18467465]. Some experiments suggest that MeIAA is an inactive form of IAA [PMID 18467465]. On the other hand, several studies have shown that the exogenous application of MeIAA can cause auxin-like phenotypic changes in plants, and, in some cases, the phenotypes are even stronger than when IAA is applied directly [PMID 16169896, 17926040]. Therefore, if MeIAA is inactive, this suggests that plants must have adequate levels of MeIAA methylesterase activity to convert exogenously applied MeIAA to IAA. Endogenous MeIAA, like methyl salicylate [PMID 17916738], may be a transport form of the hormone that is moved from its site of production to a site of auxin activity and then transformed into active IAA by methylesterases [PMID 18467465]. MeIAA is difficult to detect in plants [PMID 16169896, 18467465], and this compound only accumulates at very low levels in Arabidopsis [PMID 18367217] however it has been observed in a number of plant species (catalogued in KNApSAcK). In addition, the phenotypic effects caused by changes the levels of IAMT or MES activity in plants argue that this pathway is important for normal plant growth and development [PMID 16169896, 18467465]. Additional work will be needed to clarify the biological role of MeIAA and to identify the taxonomic distribution of this pathway that can reversibly methylate an important regulator of plant growth, development, and environmental response. Please note: Neither MeIAA nor MeIAA methylesterase activity have been experimentally verified in Populus trichocarpa or Picea glauca even though both have active IAA methyltransferases [PMID 17499822, 19369216]. However, it seems likely that the back reaction occurs. Notably, Populus trichocarpa and other Picea species do have predicted proteins with high similarity to the MeIAA methylesterase from Arabidopsis.
